# Solute transport > channels > VIC superfamily > cyclic nucleotide-gated cation channel (CNGC)

Organism: Beta vulgaris
Source: MapMan bin assignment (PLAZA 5.0)

Genes assigned to this bin (23):
EL10Ac5g11768, EL10Ac3g05329, EL10Ac4g08050, EL10Ac9g22553, EL10Ac5g12733, EL10Ac5g12055, EL10Ac4g10234, EL10Ac9g22540, EL10Ac9g22834, EL10Ac2g02420, EL10Ac1g00286, EL10Ac2g02419, EL10Ac9g22539, EL10Ac1g00281, EL10Ac5g12644, EL10Ac5g12231, EL10Ac5g12053, EL10Ac8g18857, EL10Ac9g22147, EL10Ac7g17193, EL10Ac2g04881, EL10Ac9g22387, EL10Ac1g00059

Identifier: 24.3.2.4
Parent bin: Solute transport > channels > VIC superfamily
